Organism: Zea mays
Source: MapMan bin assignment (PLAZA 5.0)

Genes assigned to this bin (16):
LOC100272474, LOC100282894, Zm00001eb236190, LOC100281452, Zm00001eb266450, LOC100383106, LOC100272452, LOC100382319, LOC103650001, LOC100283988, Zm00001eb305050, LOC109941521, Zm00001eb236210, Zm00001eb237320, Zm00001eb236230, LOC100193577

MapMan bin: RNA biosynthesis > transcriptional regulation > transcription factor (BSD)
Identifier: 15.5.33
Parent bin: RNA biosynthesis > transcriptional regulation
